A KEGG organism pathway
Organism: Tichowtungia aerotolerans (Prokaryotes > Bacteria > Kiritimatiellota > Tichowtungia)
Genes are placed on KEGG's reference pathway by orthology. The organism may not use every step.

## Reaction sequence 1
1) Acetyl-CoA <=> Acetyl phosphate. Acetyl-CoA + Orthophosphate <=> CoA + Acetyl phosphate (R00230, EC 2.3.1.8). Catalysed by phosphate acetyltransferase: pta (GT409_08915).
2) Acetyl phosphate <=> Acetate. ATP + Acetate <=> ADP + Acetyl phosphate (R00315, EC 2.7.2.1). Catalysed by acetate kinase: GT409_08920.

## Further reactions
- L-Alanine <=> Pyruvate. L-Alanine + NAD+ + H2O <=> Pyruvate + Ammonia + NADH + H+ (R00396, EC 1.4.1.1). Catalysed by alanine dehydrogenase: ald (GT409_08395).

The pathway described above: Taurine and hypotaurine metabolism - Tichowtungia aerotolerans
KEGG pathway taer00430
Class: Metabolism > Metabolism of other amino acids

## Modules complete in this genome
- Phosphate acetyltransferase-acetate kinase pathway, acetyl-CoA => acetate (M00579)
